One subsystem of Vibrio_splendidus_S51_bc46_testmultiplegenomes (TheMEMOLab/SalmonMicrobialGenomeAtlas_SMGA), a genome-scale metabolic model of Vibrio splendidus: 20 reactions and 18 genes.
The model file names no subsystems; reactions are grouped by the subsystem or pathway that their identifiers have in BiGG, VMH, KEGG or MetaCyc, so a group may be only a fragment of its pathway.

1. L arogenate hydro lyase decarboxylating L phenylalanine forming, EC 4.2.1.51, 4.2.1.91
   H+ + L-Arogenate → H2O + CO2 + L-Phenylalanine  (cytosol)
   Genes: Vibrio_splendidus_S51_bc46__testmultiplegenomes.RAST.CDS.1873

2. L arogenate NAD plus oxidoreductase, EC 1.3.1.43, 1.3.1.79
   NAD+ + L-Arogenate → CO2 + NADH + L-Tyrosine  (cytosol)
   Genes: Vibrio_splendidus_S51_bc46__testmultiplegenomes.RAST.CDS.553

3. Phosphoenolpyruvate D erythrose 4 phosphate C 1 carboxyvinyltransferase phosphate hydrolysing 2 carboxy 2 oxoethyl forming, EC 2.5.1.54, 4.1.2.15
   H2O + Phosphoenolpyruvate + D-Erythrose 4-phosphate → Phosphate + 2-Dehydro-3-deoxy-D-arabino-heptonate 7-phosphate  (cytosol)
   Genes: Vibrio_splendidus_S51_bc46__testmultiplegenomes.RAST.CDS.3788 or Vibrio_splendidus_S51_bc46__testmultiplegenomes.RAST.CDS.1714 or Vibrio_splendidus_S51_bc46__testmultiplegenomes.RAST.CDS.552

4. 2 Dehydro 3 deoxy D arabino heptonate 7 phosphate phosphate lyase cyclyzing, EC 4.2.3.4
   2-Dehydro-3-deoxy-D-arabino-heptonate 7-phosphate → Phosphate + 3-Dehydroquinate  (cytosol)
   Genes: Vibrio_splendidus_S51_bc46__testmultiplegenomes.RAST.CDS.2918

5. 3 Dehydroquinate hydro lyase, EC 4.2.1.10
   3-Dehydroquinate → H2O + 3-Dehydroshikimate  (cytosol)
   Genes: Vibrio_splendidus_S51_bc46__testmultiplegenomes.RAST.CDS.2993

6. Shikimate NADP plus 3 oxidoreductase, EC 1.1.1.25, 1.1.1.282
   NADP+ + Shikimate ⇌ H+ + NADPH + 3-Dehydroshikimate  (cytosol)
   Genes: Vibrio_splendidus_S51_bc46__testmultiplegenomes.RAST.CDS.3119

7. ATP shikimate 3 phosphotransferase, EC 2.7.1.71
   ATP + Shikimate → H+ + ADP + Shikimate 5-phosphate  (cytosol)
   Genes: Vibrio_splendidus_S51_bc46__testmultiplegenomes.RAST.CDS.2919

8. Phosphoenolpyruvate 3 phosphoshikimate 5 O 1 carboxyvinyl transferase, EC 2.5.1.19
   Phosphoenolpyruvate + Shikimate 5-phosphate ⇌ Phosphate + 5-O-(1-Carboxyvinyl)-3-phosphoshikimate  (cytosol)
   Genes: Vibrio_splendidus_S51_bc46__testmultiplegenomes.RAST.CDS.553 or Vibrio_splendidus_S51_bc46__testmultiplegenomes.RAST.CDS.2099

9. 5 O 1 Carboxyvinyl 3 phosphoshikimate phosphate lyase chorismate forming, EC 4.2.3.5
   5-O-(1-Carboxyvinyl)-3-phosphoshikimate → Phosphate + Chorismate  (cytosol)
   Genes: Vibrio_splendidus_S51_bc46__testmultiplegenomes.RAST.CDS.2281

10. chorismate pyruvate lyase amino accepting anthranilate forming, EC 4.1.3.27
   Ammonium + Chorismate → H2O + H+ + Pyruvate + Anthranilate  (cytosol)
   Genes: Vibrio_splendidus_S51_bc46__testmultiplegenomes.RAST.CDS.1994 and Vibrio_splendidus_S51_bc46__testmultiplegenomes.RAST.CDS.1993

11. N 5 Phospho D ribosylanthranilate pyrophosphate phosphoribosyl transferase, EC 2.4.2.18
   5-Phospho-alpha-D-ribose 1-diphosphate + Anthranilate → H+ + Diphosphate + N-(5-Phospho-D-ribosyl)anthranilate  (cytosol)
   Genes: Vibrio_splendidus_S51_bc46__testmultiplegenomes.RAST.CDS.1995

12. N 5 Phospho beta D ribosylanthranilate ketol isomerase, EC 5.3.1.24
   N-(5-Phospho-D-ribosyl)anthranilate ⇌ 1-(2-Carboxyphenylamino)-1-deoxy-D-ribulose 5-phosphate  (cytosol)
   Genes: Vibrio_splendidus_S51_bc46__testmultiplegenomes.RAST.CDS.1996

13. 1 2 Carboxyphenylamino 1 deoxy D ribulose 5 phosphate carboxy lyasecyclizing, EC 4.1.1.48
   H+ + 1-(2-Carboxyphenylamino)-1-deoxy-D-ribulose 5-phosphate → H2O + CO2 + C'-(3-Indolyl)-glycerol 3-phosphate  (cytosol)
   Genes: Vibrio_splendidus_S51_bc46__testmultiplegenomes.RAST.CDS.1996

14. 1S 2R 1 C indol 3 ylglycerol 3 phosphate D glyceraldehyde 3 phosphate lyase, EC 4.1.2.8, 4.2.1.20
   C'-(3-Indolyl)-glycerol 3-phosphate ⇌ Indole + Glyceraldehyde 3-phosphate  (cytosol)
   Genes: Vibrio_splendidus_S51_bc46__testmultiplegenomes.RAST.CDS.1998 and Vibrio_splendidus_S51_bc46__testmultiplegenomes.RAST.CDS.1997

15. L serine hydro lyase adding indole L tryptophan forming, EC 4.2.1.122, 4.2.1.20
   L-Serine + Indole → H2O + L-Tryptophan  (cytosol)
   Genes: Vibrio_splendidus_S51_bc46__testmultiplegenomes.RAST.CDS.1997 and Vibrio_splendidus_S51_bc46__testmultiplegenomes.RAST.CDS.1998

16. Chorismate pyruvate lyase amino accepting, EC 4.1.3.27
   L-Glutamine + Chorismate → H+ + Pyruvate + L-Glutamate + Anthranilate  (cytosol)
   Genes: Vibrio_splendidus_S51_bc46__testmultiplegenomes.RAST.CDS.1994 and Vibrio_splendidus_S51_bc46__testmultiplegenomes.RAST.CDS.1993

17. Chorismate pyruvatemutase, EC 5.4.99.5
   Chorismate → Prephenate  (cytosol)
   Genes: (Vibrio_splendidus_S51_bc46__testmultiplegenomes.RAST.CDS.553 or Vibrio_splendidus_S51_bc46__testmultiplegenomes.RAST.CDS.561) or (Vibrio_splendidus_S51_bc46__testmultiplegenomes.RAST.CDS.1873 or Vibrio_splendidus_S51_bc46__testmultiplegenomes.RAST.CDS.561)

18. prephenate hydro lyase decarboxylating phenylpyruvate forming, EC 4.2.1.51, 4.2.1.91
   H+ + Prephenate → H2O + CO2 + Phenylpyruvate  (cytosol)
   Genes: (Vibrio_splendidus_S51_bc46__testmultiplegenomes.RAST.CDS.553 or Vibrio_splendidus_S51_bc46__testmultiplegenomes.RAST.CDS.561) or (Vibrio_splendidus_S51_bc46__testmultiplegenomes.RAST.CDS.561 or Vibrio_splendidus_S51_bc46__testmultiplegenomes.RAST.CDS.1873)

19. Prephenate NAD plus oxidoreductasedecarboxylating, EC 1.3.1.12
   NAD+ + Prephenate → CO2 + NADH + 3-(4-Hydroxyphenyl)pyruvate  (cytosol)
   Genes: Vibrio_splendidus_S51_bc46__testmultiplegenomes.RAST.CDS.553 or Vibrio_splendidus_S51_bc46__testmultiplegenomes.RAST.CDS.2099

20. Prephenate NADP plus oxidoreductasedecarboxylating, EC 1.3.1.13
   NADP+ + Prephenate → CO2 + NADPH + 3-(4-Hydroxyphenyl)pyruvate  (cytosol)
   Genes: Vibrio_splendidus_S51_bc46__testmultiplegenomes.RAST.CDS.553

Subsystem: Phenylalanine, tyrosine and tryptophan biosynthesis